One subsystem of EMBL GEMs Paenibacillus pini JCM 16418, a genome-scale metabolic model of Paenibacillus pini JCM 16418: 8 reactions and 6 genes.
The model file names no subsystems; reactions are grouped by the subsystem or pathway that their identifiers have in BiGG, VMH, KEGG or MetaCyc, so a group may be only a fragment of its pathway.

- Acetol + H+ + NADPH -> (S)-Propane-1,2-diol + NADP+ in the cytosol. Aldose reductase (acetol), no gene assigned.
- L-Lactate <-> D-Lactate in the cytosol. Lactate racemase (EC 5.1.2.1), no gene assigned.
- CoA + Pyruvate -> Acetyl-CoA + Formate in the cytosol. Pyruvate formate lyase (EC 2.3.1.54), encoded by WP_036646871.1 or (WP_036646871.1 and WP_036646872.1).
- Acetaldehyde + CoA + NAD+ <-> Acetyl-CoA + H+ + NADH in the cytosol. Acetaldehyde dehydrogenase (acetylating) (EC 1.2.1.10), encoded by WP_036646870.1 or WP_036647975.1.
- Acetate + Succinyl-CoA <-> Acetyl-CoA + Succinate in the cytosol. Succinyl-CoA:acetate CoA transferase (EC 2.8.3.18), no gene assigned.
- H+ + Pyruvate -> Acetaldehyde + CO2 in the cytosol. Pyruvate decarboxylase (EC 4.1.1.1), encoded by WP_052020673.1.
- Acetaldehyde + H+ + NADH -> Ethanol + NAD+ in the cytosol. Alcohol dehydrogenase  reverse rxn  acetaldehyde   ethanol (EC 1.1.1.71), encoded by WP_036651622.1.
- Ethanol + NAD+ <-> Acetaldehyde + H+ + NADH in the cytosol. Alcohol dehydrogenase (ethanol) (EC 1.1.1.71), encoded by WP_036651622.1.

Genes: WP_036646870.1, WP_036647975.1, WP_036651622.1, WP_036646871.1, WP_036646872.1, WP_052020673.1

Subsystem: Pyruvate metabolism